A KEGG organism pathway
Organism: Rattus norvegicus (rat) (Eukaryotes > Animals > Mammals > Rodents)
Derived from the reference map by orthology, which does not show that the pathway is active here.

## Reaction sequence 1
1. Octanoyl-[acp] => [Glycine cleavage system H]-N6-octanoyl-L-lysine. Octanoyl-[acp] + Glycine cleavage system H <=> [Glycine cleavage system H]-N6-octanoyl-L-lysine + Acyl-carrier protein (R12428, EC 2.3.1.181). Catalysed by lipoyl(octanoyl) transferase 2: Lipt2 (365314).
2. [Glycine cleavage system H]-N6-octanoyl-L-lysine => Dihydrolipoylprotein. [Glycine cleavage system H]-N6-octanoyl-L-lysine + [Fe-S] cluster scaffold protein carrying a [4Fe-4S]2+ cluster + 2 S-Adenosyl-L-methionine + 2 Reduced [2Fe-2S] ferredoxin + 8 H+ <=> Dihydrolipoylprotein + [Fe-S] cluster scaffold protein + 2 Hydrogen sulfide + 4 Fe2+ + 2 L-Methionine + 2 5'-Deoxyadenosine + 2 Oxidized [2Fe-2S] ferredoxin (R12424, EC 2.8.1.8). Catalysed by lipoyl synthase: Lias (305348).
3. Dihydrolipoylprotein => Enzyme N6-(dihydrolipoyl)lysine. Dihydrolipoylprotein + Lipoyl-carrier protein E2 <=> Glycine cleavage system H + Enzyme N6-(dihydrolipoyl)lysine (R12432, EC 2.3.1.204). Catalysed by lipoyltransferase 1: Lipt1 (316342).

## Reaction sequence 2
1. Octanoyl-[acp] => [Lipoyl-carrier protein E2]-N6-octanoyl-L-lysine. Octanoyl-[acp] + Lipoyl-carrier protein E2 <=> [Lipoyl-carrier protein E2]-N6-octanoyl-L-lysine + Acyl-carrier protein (R12427, EC 2.3.1.181). Catalysed by lipoyltransferase 1: Lipt1.
2. [Lipoyl-carrier protein E2]-N6-octanoyl-L-lysine => Enzyme N6-(dihydrolipoyl)lysine. [Lipoyl-carrier protein E2]-N6-octanoyl-L-lysine + [Fe-S] cluster scaffold protein carrying a [4Fe-4S]2+ cluster + 2 S-Adenosyl-L-methionine + 2 Reduced [2Fe-2S] ferredoxin + 8 H+ <=> Enzyme N6-(dihydrolipoyl)lysine + [Fe-S] cluster scaffold protein + 2 Hydrogen sulfide + 4 Fe2+ + 2 L-Methionine + 2 5'-Deoxyadenosine + 2 Oxidized [2Fe-2S] ferredoxin (R12423, EC 2.8.1.8). Catalysed by lipoyl synthase: Lias.
3. From the substrate of step 1: Octanoyl-[acp] => [Glycine cleavage system H]-N6-octanoyl-L-lysine. Reaction R12428 (Lipt2), as in step 1 of reaction sequence 1.
4. [Glycine cleavage system H]-N6-octanoyl-L-lysine => Dihydrolipoylprotein. Reaction R12424 (Lias), as in step 2 of reaction sequence 1.

## Further reactions
(R)-Lipoate => Lipoyl-AMP. ATP + (R)-Lipoate <=> Diphosphate + Lipoyl-AMP (R07770, EC 6.3.1.20). Catalysed by medium-chain acyl-CoA ligase / lipoate-activating enzyme: Acsm1 (361638).
Lipoyl-AMP => Enzyme N6-(lipoyl)lysine. Lipoyl-AMP + Lipoyl-carrier protein E2 <=> Enzyme N6-(lipoyl)lysine + AMP (R12450). Catalysed by lipoyltransferase 1: Lipt1.

## Compounds on the reference map, across all species
CO2; Ammonia; Pyruvate; Acetyl-CoA; 2-Oxoglutarate; Glycine; Thiamin diphosphate; Succinyl-CoA; Tetrahydrofolate; 3-Methyl-2-oxobutanoic acid; 5,10-Methylenetetrahydrofolate; 4-Methyl-2-oxopentanoate; 2-Oxoadipate; Glutaryl-CoA; 2-Methylpropanoyl-CoA; (S)-3-Methyl-2-oxopentanoic acid; [Protein]-S8-aminomethyldihydrolipoyllysine; Octanoyl-CoA; Lipoylprotein; Dihydrolipoate; 3-Methylbutanoyl-CoA; Dihydrolipoylprotein; 2-(alpha-Hydroxyethyl)thiamine diphosphate; 3-Carboxy-1-hydroxypropyl-ThPP; Octanoyl-[acp]; [Dihydrolipoyllysine-residue succinyltransferase] S-glutaryldihydrolipoyllysine; Octanoic acid; Enzyme N6-(lipoyl)lysine; Enzyme N6-(dihydrolipoyl)lysine; 3-Methyl-1-hydroxybutyl-ThPP; [Dihydrolipoyllysine-residue (2-methylpropanoyl)transferase] S-(3-methylbutanoyl)dihydrolipoyllysine; 2-Methyl-1-hydroxypropyl-ThPP; [Dihydrolipoyllysine-residue (2-methylpropanoyl)transferase] S-(2-methylpropanoyl)dihydrolipoyllysine; 2-Methyl-1-hydroxybutyl-ThPP; [Dihydrolipoyllysine-residue (2-methylpropanoyl)transferase] S-(2-methylbutanoyl)dihydrolipoyllysine; (S)-2-Methylbutanoyl-CoA; Lipoyl-AMP; (R)-Lipoate; [Dihydrolipoyllysine-residue succinyltransferase] S-succinyldihydrolipoyllysine; [Dihydrolipoyllysine-residue acetyltransferase] S-acetyldihydrolipoyllysine; [Glycine cleavage system H]-N6-octanoyl-L-lysine; [Lipoyl-carrier protein E2]-N6-octanoyl-L-lysine; Dihydrolipoyl-AMP; 4-Carboxy-1-hydroxybutyryl-ThPP

Name of this pathway: Lipoic acid metabolism - Rattus norvegicus (rat)
KEGG pathway rno00785
Class: Metabolism > Metabolism of cofactors and vitamins

## Modules complete in this genome
Glycine cleavage system (M00621)
Pyruvate oxidation, pyruvate => acetyl-CoA (M00307)
Lipoic acid biosynthesis, eukaryotes, octanoyl-ACP => dihydrolipoyl-H (M00882)
Lipoic acid biosynthesis, animals and bacteria, octanoyl-ACP => dihydrolipoyl-H => dihydrolipoyl-E2 (M00883)

## Related pathways
Citrate cycle (TCA cycle); Fatty acid biosynthesis; Glycine, serine and threonine metabolism; Valine, leucine and isoleucine degradation; Lysine degradation; Pyruvate metabolism

## References
Gunther S et al. Plasmodium falciparum possesses organelle-specific alpha-keto acid dehydrogenase complexes and lipoylation pathways. Biochem Soc Trans 33:977-80 (2005) doi:10.1042/BST20050977
Fujiwara K et al. Purification, characterization, and cDNA cloning of lipoate-activating enzyme from bovine liver. J Biol Chem 276:28819-23 (2001) doi:10.1074/jbc.M101748200
Yasuno R and Wada H. Biosynthesis of lipoic acid in Arabidopsis: cloning and characterization of the cDNA for lipoic acid synthase. Plant Physiol 118:935-43 (1998) PMID:9808738
Gueguen V et al. Fatty acid and lipoic acid biosynthesis in higher plant mitochondria. J Biol Chem 275:5016-25 (2000) doi:10.1074/jbc.275.7.5016
Wada M et al. Lipoic acid metabolism in Arabidopsis thaliana: cloning and characterization of a cDNA encoding lipoyltransferase. Plant Cell Physiol 42:650-6 (2001) doi:10.1093/pcp/pce081
Morris TW et al. Identification of the gene encoding lipoate-protein ligase A of Escherichia coli. Molecular cloning and characterization of the lplA gene and gene product. J Biol Chem 269:16091-100 (1994) PMID:8206909
Zhao X et al. Assembly of the covalent linkage between lipoic acid and its cognate enzymes. Chem Biol 10:1293-302 (2003) doi:10.1016/j.chembiol.2003.11.016
Nesbitt NM et al. Expression, purification, and physical characterization of Escherichia coli lipoyl(octanoyl)transferase. Protein Expr Purif 39:269-82 (2005) doi:10.1016/j.pep.2004.10.021
Solmonson A and DeBerardinis RJ. Lipoic acid metabolism and mitochondrial redox regulation. J Biol Chem 293:7522-7530 (2018) doi:10.1074/jbc.TM117.000259
Cronan JE. Assembly of Lipoic Acid on Its Cognate Enzymes: an Extraordinary and Essential Biosynthetic Pathway. Microbiol Mol Biol Rev 80:429-50 (2016) doi:10.1128/MMBR.00073-15
Mayr JA et al. Lipoic acid biosynthesis defects. J Inherit Metab Dis 37:553-63 (2014) doi:10.1007/s10545-014-9705-8
Cao X et al. Protein moonlighting elucidates the essential human pathway catalyzing lipoic acid assembly on its cognate enzymes. Proc Natl Acad Sci U S A 115:E7063-E7072 (2018) doi:10.1073/pnas.1805862115
Soreze Y et al. Mutations in human lipoyltransferase gene LIPT1 cause a Leigh disease with secondary deficiency for pyruvate and alpha-ketoglutarate dehydrogenase. Orphanet J Rare Dis 8:192 (2013) doi:10.1186/1750-1172-8-192
Habarou F et al. Biallelic Mutations in LIPT2 Cause a Mitochondrial Lipoylation Defect Associated with Severe Neonatal Encephalopathy. Am J Hum Genet 101:283-290 (2017) doi:10.1016/j.ajhg.2017.07.001
Spalding MD and Prigge ST. Lipoic acid metabolism in microbial pathogens. Microbiol Mol Biol Rev 74:200-28 (2010) doi:10.1128/MMBR.00008-10
Guerra AJ et al. Crystal structure of lipoate-bound lipoate ligase 1, LipL1, from Plasmodium falciparum. Proteins 85:1777-1783 (2017) doi:10.1002/prot.25324
Afanador GA et al. Redox-dependent lipoylation of mitochondrial proteins in Plasmodium falciparum. Mol Microbiol 94:156-71 (2014) doi:10.1111/mmi.12753
Afanador GA et al. A novel lipoate attachment enzyme is shared by Plasmodium and Chlamydia species. Mol Microbiol 106:439-451 (2017) doi:10.1111/mmi.13776
Storm J and Muller S. Lipoic acid metabolism of Plasmodium--a suitable drug target. Curr Pharm Des 18:3480-9 (2012) doi:10.2174/138161212801327266
Gunther S et al. Apicoplast lipoic acid protein ligase B is not essential for Plasmodium falciparum. PLoS Pathog 3:e189 (2007) doi:10.1371/journal.ppat.0030189
Wrenger C and Muller S. The human malaria parasite Plasmodium falciparum has distinct organelle-specific lipoylation pathways. Mol Microbiol 53:103-13 (2004) doi:10.1111/j.1365-2958.2004.04112.x
Martin N et al. A novel two-gene requirement for the octanoyltransfer reaction of Bacillus subtilis lipoic acid biosynthesis. Mol Microbiol 80:335-49 (2011) doi:10.1111/j.1365-2958.2011.07597.x
Christensen QH et al. A novel amidotransferase required for lipoic acid cofactor assembly in Bacillus subtilis. Mol Microbiol 80:350-63 (2011) doi:10.1111/j.1365-2958.2011.07598.x
